Organism: Lutibacter flavus. Proteins placed by automatic annotation (unreviewed entries).

Member: molybdopterin molybdotransferase (EC 2.10.1.1). Genes: SAMN04488111_1744 (A0A238XBA5)
  adenylyl-molybdopterin + molybdate = Mo-molybdopterin + AMP + H(+) [RHEA:35047]
Member: GTP 3',8-cyclase (EC 4.1.99.22). Genes: SAMN04488111_1743 (A0A238XB36)
  GTP + AH2 + S-adenosyl-L-methionine = (8S)-3',8-cyclo-7,8-dihydroguanosine 5'-triphosphate + 5'-deoxyadenosine + L-methionine + A + H(+) [RHEA:49576]
Member: cyclic pyranopterin monophosphate synthase (EC 4.6.1.17). Genes: SAMN04488111_1745 (A0A238XB53)
  (8S)-3',8-cyclo-7,8-dihydroguanosine 5'-triphosphate = cyclic pyranopterin phosphate + diphosphate [RHEA:49580]
Other members. Genes: SAMN04488111_1753 (A0A238XB62)

Pathway: molybdopterin biosynthesis (cofactor biosynthesis) in Lutibacter flavus.
